Organism: Callithrix jacchus

Ligands in cell-cell communication lists:
NID1: listed by ConnectomeDB2025; inferred from the human pair; PMID 30228939
PCNA: listed by ConnectomeDB2025; inferred from the human pair; PMID 22021614

Receptor: NCR2